D-tagatose 6-phosphate degradation in Marininema mesophilum

Class: Carbohydrate metabolism. Proteins placed by automatic annotation (unreviewed entries).

Sub-pathway: D-glyceraldehyde 3-phosphate and glycerone phosphate from D-tagatose 6-phosphate
Step 1 of 2: tagatose-6-phosphate kinase (EC 2.7.1.144). Genes: SAMN05444487_11095 (A0A1H2Z2Q3)
  D-tagatofuranose 6-phosphate + ATP = D-tagatofuranose 1,6-bisphosphate + ADP + H(+) [RHEA:12420]
